# RNA degradation - Kribbella flavida
KEGG pathway kfl03018
Organism: Kribbella flavida (Prokaryotes > Bacteria > Actinomycetota > Kribbella)
Projected from a reference pathway through KEGG orthologs, so not all of it need apply to this organism.
Class: Genetic Information Processing > Folding, sorting and degradation

[Genes]
- Kfla_2321: ribonuclease, Rne/Rng family [K08300; EC 3.1.26.12]
- Kfla_4007: enolase [K01689; EC 4.2.1.11]
- Kfla_5696: enolase [K01689; EC 4.2.1.11]
- Kfla_2953: guanosine pentaphosphate synthetase I/polyribonucleotide nucleotidyltransferase [K00962; EC 2.7.7.8]
- Kfla_0818: helicase domain protein [K03654; EC 5.6.2.4]
- Kfla_2911: ATP-dependent DNA helicase RecQ [K03654; EC 5.6.2.4]
- Kfla_3637: DEAD/DEAH box helicase domain protein [K03654; EC 5.6.2.4]
- Kfla_3815: ATP-dependent DNA helicase, RecQ family [K03654; EC 5.6.2.4]
- Kfla_3992: ATP-dependent DNA helicase, RecQ family [K03654; EC 5.6.2.4]
- Kfla_5063: transcription termination factor Rho [K03628]
- Kfla_3008: RNA binding metal dependent phosphohydrolase [K18682; EC 3.1.-.-]
- Kfla_2980: beta-lactamase domain protein [K12574; EC 3.1.-.-]
- Kfla_3205: beta-lactamase domain protein [K12574; EC 3.1.-.-]
- Kfla_6766: chaperone protein DnaK [K04043]
- Kfla_5990: chaperonin GroEL [K04077; EC 5.6.1.7]
- Kfla_6029: chaperonin GroEL [K04077; EC 5.6.1.7]
- Kfla_0966: Polyphosphate kinase [K00937; EC 2.7.4.1]
- Kfla_7056: polynucleotide adenylyltransferase/metal dependent phosphohydrolase [K00974; EC 2.7.7.72, 3.1.3.-, 3.1.4.-]
